Pentose phosphate pathway in Corticibacter populi

Class: Carbohydrate degradation. Proteins placed by automatic annotation (unreviewed entries).

Sub-pathway: D-ribose 5-phosphate from D-ribulose 5-phosphate (non-oxidative stage)
Step 1 of 1: ribose-5-phosphate isomerase (EC 5.3.1.6). Genes: rpiA (D8I35_14815, A0A3M6QML5)
  aldehydo-D-ribose 5-phosphate = D-ribulose 5-phosphate [RHEA:14657]

Sub-pathway: D-glyceraldehyde 3-phosphate and beta-D-fructose 6-phosphate from D-ribose 5-phosphate and D-xylulose 5-phosphate (non-oxidative stage)
Step 2 of 3: transaldolase (EC 2.2.1.2). Genes: tal (D8I35_15910, A0A3M6QNE9)
  D-sedoheptulose 7-phosphate + D-glyceraldehyde 3-phosphate = D-erythrose 4-phosphate + beta-D-fructose 6-phosphate [RHEA:17053]
